MapMan bin: Protein biosynthesis > organelle machinery > plastidial ribosome > large ribosomal subunit proteome > component psRPL12
Species: Brassica oleracea
Database: MapMan bin assignment (PLAZA 5.0)
Identifier: 17.7.2.1.10
Parent bin: Protein biosynthesis > organelle machinery > plastidial ribosome > large ribosomal subunit proteome

Genes assigned to this bin (3):
- BolC7t44213H
- BolC2t11513H
- BolC7t44212H
